Organism: Streptomyces seoulensis. Proteins placed by automatic annotation (unreviewed entries).

Sub-pathway: (S)-malate from isocitrate
Step 2 of 2: malate synthase (EC 2.3.3.9). Genes: D0Z67_23630 (A0A4P6TZ09)
  glyoxylate + acetyl-CoA + H2O = (S)-malate + CoA + H(+) [RHEA:18181]

Pathway: glyoxylate cycle (carbohydrate metabolism) in Streptomyces seoulensis.
